Organism: Oceanodroma tethys. Proteins placed by automatic annotation (unreviewed entries).

Member: N-acylneuraminate cytidylyltransferase (EC 2.7.7.43). Genes: Cmas (HYDTET_R13319, A0A7K9MBA0)
  an N-acylneuraminate + CTP = a CMP-N-acyl-beta-neuraminate + diphosphate [RHEA:11344]

Pathway: N-acetylneuraminate metabolism (amino-sugar metabolism) in Oceanodroma tethys.
